Organism: Oryza punctata
Source: PlantRegMap (part 3 of 7)
Method: promoter scan with the factor's binding motif, no further support

Genes with the motif in their promoter, continued:
OPUNC03G01140, OPUNC03G01170, OPUNC03G01220, OPUNC03G01300, OPUNC03G01330, OPUNC03G01340, OPUNC03G01390, OPUNC03G01430, OPUNC03G01470, OPUNC03G01490, OPUNC03G01530, OPUNC03G01540, OPUNC03G01580, OPUNC03G01590, OPUNC03G01610, OPUNC03G01640, OPUNC03G01650, OPUNC03G01670, OPUNC03G01730, OPUNC03G01740, OPUNC03G01770, OPUNC03G01790, OPUNC03G01830, OPUNC03G01850, OPUNC03G01860,
OPUNC03G01890, OPUNC03G01900, OPUNC03G01910, OPUNC03G01950, OPUNC03G01960, OPUNC03G01990, OPUNC03G02010, OPUNC03G02020, OPUNC03G02030, OPUNC03G02060, OPUNC03G02070, OPUNC03G02090, OPUNC03G02120, OPUNC03G02150, OPUNC03G02160, OPUNC03G02170, OPUNC03G02240, OPUNC03G02250, OPUNC03G02270, OPUNC03G02280, OPUNC03G02290, OPUNC03G02320, OPUNC03G02330, OPUNC03G02390, OPUNC03G02420,
OPUNC03G02430, OPUNC03G02440, OPUNC03G02450, OPUNC03G02480, OPUNC03G02490, OPUNC03G02500, OPUNC03G02550, OPUNC03G02560, OPUNC03G02590, OPUNC03G02620, OPUNC03G02630, OPUNC03G02640, OPUNC03G02650, OPUNC03G02660, OPUNC03G02690, OPUNC03G02720, OPUNC03G02730, OPUNC03G02800, OPUNC03G02820, OPUNC03G02830, OPUNC03G02850, OPUNC03G02890, OPUNC03G02990, OPUNC03G03000, OPUNC03G03010,
OPUNC03G03020, OPUNC03G03060, OPUNC03G03110, OPUNC03G03120, OPUNC03G03130, OPUNC03G03170, OPUNC03G03180, OPUNC03G03200, OPUNC03G03230, OPUNC03G03260, OPUNC03G03270, OPUNC03G03350, OPUNC03G03370, OPUNC03G03410, OPUNC03G03430, OPUNC03G03450, OPUNC03G03460, OPUNC03G03490, OPUNC03G03520, OPUNC03G03530, OPUNC03G03540, OPUNC03G03570, OPUNC03G03590, OPUNC03G03650, OPUNC03G03680,
OPUNC03G03770, OPUNC03G03800, OPUNC03G03810, OPUNC03G03930, OPUNC03G03950, OPUNC03G03970, OPUNC03G03980, OPUNC03G04010, OPUNC03G04030, OPUNC03G04050, OPUNC03G04090, OPUNC03G04130, OPUNC03G04140, OPUNC03G04240, OPUNC03G04250, OPUNC03G04260, OPUNC03G04290, OPUNC03G04320, OPUNC03G04420, OPUNC03G04440, OPUNC03G04510, OPUNC03G04550, OPUNC03G04560, OPUNC03G04570, OPUNC03G04610,
OPUNC03G04620, OPUNC03G04640, OPUNC03G04650, OPUNC03G04660, OPUNC03G04670, OPUNC03G04690, OPUNC03G04700, OPUNC03G04750, OPUNC03G04770, OPUNC03G04810, OPUNC03G04860, OPUNC03G04870, OPUNC03G04880, OPUNC03G04900, OPUNC03G04920, OPUNC03G04930, OPUNC03G04990, OPUNC03G05080, OPUNC03G05090, OPUNC03G05110, OPUNC03G05120, OPUNC03G05130, OPUNC03G05140, OPUNC03G05160, OPUNC03G05210,
OPUNC03G05250, OPUNC03G05310, OPUNC03G05340, OPUNC03G05380, OPUNC03G05390, OPUNC03G05440, OPUNC03G05450, OPUNC03G05510, OPUNC03G05520, OPUNC03G05540, OPUNC03G05550, OPUNC03G05560, OPUNC03G05580, OPUNC03G05610, OPUNC03G05640, OPUNC03G05650, OPUNC03G05660, OPUNC03G05670, OPUNC03G05720, OPUNC03G05750, OPUNC03G05840, OPUNC03G05870, OPUNC03G05880, OPUNC03G05900, OPUNC03G05910,
OPUNC03G05920, OPUNC03G05970, OPUNC03G05990, OPUNC03G06010, OPUNC03G06030, OPUNC03G06040, OPUNC03G06050, OPUNC03G06060, OPUNC03G06100, OPUNC03G06120, OPUNC03G06130, OPUNC03G06140, OPUNC03G06150, OPUNC03G06180, OPUNC03G06260, OPUNC03G06290, OPUNC03G06310, OPUNC03G06320, OPUNC03G06340, OPUNC03G06350, OPUNC03G06380, OPUNC03G06480, OPUNC03G06510, OPUNC03G06530, OPUNC03G06540,
OPUNC03G06560, OPUNC03G06580, OPUNC03G06590, OPUNC03G06610, OPUNC03G06620, OPUNC03G06640, OPUNC03G06670, OPUNC03G06680, OPUNC03G06740, OPUNC03G06760, OPUNC03G06770, OPUNC03G06780, OPUNC03G06860, OPUNC03G06880, OPUNC03G06890, OPUNC03G06910, OPUNC03G06920, OPUNC03G06950, OPUNC03G06970, OPUNC03G06980, OPUNC03G07010, OPUNC03G07030, OPUNC03G07040, OPUNC03G07060, OPUNC03G07070,
OPUNC03G07090, OPUNC03G07110, OPUNC03G07120, OPUNC03G07150, OPUNC03G07160, OPUNC03G07170, OPUNC03G07180, OPUNC03G07220, OPUNC03G07250, OPUNC03G07260, OPUNC03G07270, OPUNC03G07310, OPUNC03G07320, OPUNC03G07330, OPUNC03G07360, OPUNC03G07390, OPUNC03G07470, OPUNC03G07500, OPUNC03G07530, OPUNC03G07550, OPUNC03G07560, OPUNC03G07570, OPUNC03G07630, OPUNC03G07640, OPUNC03G07660,
OPUNC03G07670, OPUNC03G07690, OPUNC03G07710, OPUNC03G07730, OPUNC03G07810, OPUNC03G07820, OPUNC03G07830, OPUNC03G07860, OPUNC03G07870, OPUNC03G07980, OPUNC03G07990, OPUNC03G08000, OPUNC03G08050, OPUNC03G08100, OPUNC03G08130, OPUNC03G08150, OPUNC03G08160, OPUNC03G08170, OPUNC03G08180, OPUNC03G08230, OPUNC03G08280, OPUNC03G08310, OPUNC03G08330, OPUNC03G08340, OPUNC03G08380,
OPUNC03G08390, OPUNC03G08400, OPUNC03G08440, OPUNC03G08450, OPUNC03G08490, OPUNC03G08570, OPUNC03G08610, OPUNC03G08670, OPUNC03G08690, OPUNC03G08760, OPUNC03G08790, OPUNC03G08800, OPUNC03G08810, OPUNC03G08900, OPUNC03G08910, OPUNC03G08980, OPUNC03G09010, OPUNC03G09030, OPUNC03G09040, OPUNC03G09060, OPUNC03G09070, OPUNC03G09090, OPUNC03G09160, OPUNC03G09210, OPUNC03G09280,
OPUNC03G09390, OPUNC03G09440, OPUNC03G09450, OPUNC03G09480, OPUNC03G09520, OPUNC03G09530, OPUNC03G09550, OPUNC03G09600, OPUNC03G09610, OPUNC03G09620, OPUNC03G09630, OPUNC03G09640, OPUNC03G09680, OPUNC03G09730, OPUNC03G09760, OPUNC03G09780, OPUNC03G09800, OPUNC03G09810, OPUNC03G09840, OPUNC03G09880, OPUNC03G09890, OPUNC03G09910, OPUNC03G09980, OPUNC03G10010, OPUNC03G10040,
OPUNC03G10060, OPUNC03G10080, OPUNC03G10090, OPUNC03G10140, OPUNC03G10270, OPUNC03G10300, OPUNC03G10310, OPUNC03G10330, OPUNC03G10340, OPUNC03G10390, OPUNC03G10440, OPUNC03G10450, OPUNC03G10470, OPUNC03G10490, OPUNC03G10510, OPUNC03G10520, OPUNC03G10550, OPUNC03G10560, OPUNC03G10570, OPUNC03G10590, OPUNC03G10600, OPUNC03G10620, OPUNC03G10690, OPUNC03G10700, OPUNC03G10720,
OPUNC03G10730, OPUNC03G10770, OPUNC03G10790, OPUNC03G10820, OPUNC03G10830, OPUNC03G10850, OPUNC03G10860, OPUNC03G10930, OPUNC03G10960, OPUNC03G10970, OPUNC03G10990, OPUNC03G11000, OPUNC03G11030, OPUNC03G11040, OPUNC03G11060, OPUNC03G11090, OPUNC03G11100, OPUNC03G11110, OPUNC03G11130, OPUNC03G11160, OPUNC03G11180, OPUNC03G11230, OPUNC03G11260, OPUNC03G11330, OPUNC03G11370,
OPUNC03G11390, OPUNC03G11400, OPUNC03G11490, OPUNC03G11550, OPUNC03G11580, OPUNC03G11610, OPUNC03G11620, OPUNC03G11630, OPUNC03G11640, OPUNC03G11650, OPUNC03G11720, OPUNC03G11740, OPUNC03G11800, OPUNC03G11810, OPUNC03G11820, OPUNC03G11830, OPUNC03G11860, OPUNC03G11890, OPUNC03G11900, OPUNC03G11950, OPUNC03G11960, OPUNC03G11990, OPUNC03G12000, OPUNC03G12010, OPUNC03G12080,
OPUNC03G12100, OPUNC03G12130, OPUNC03G12140, OPUNC03G12200, OPUNC03G12210, OPUNC03G12220, OPUNC03G12230, OPUNC03G12240, OPUNC03G12250, OPUNC03G12260, OPUNC03G12300, OPUNC03G12340, OPUNC03G12360, OPUNC03G12370, OPUNC03G12390, OPUNC03G12410, OPUNC03G12430, OPUNC03G12450, OPUNC03G12480, OPUNC03G12520, OPUNC03G12550, OPUNC03G12570, OPUNC03G12600, OPUNC03G12620, OPUNC03G12630,
OPUNC03G12640, OPUNC03G12660, OPUNC03G12670, OPUNC03G12680, OPUNC03G12750, OPUNC03G12820, OPUNC03G12830, OPUNC03G12870, OPUNC03G12890, OPUNC03G12900, OPUNC03G12940, OPUNC03G12970, OPUNC03G12980, OPUNC03G12990, OPUNC03G13070, OPUNC03G13090, OPUNC03G13100, OPUNC03G13130, OPUNC03G13160, OPUNC03G13170, OPUNC03G13180, OPUNC03G13250, OPUNC03G13260, OPUNC03G13280, OPUNC03G13290,
OPUNC03G13300, OPUNC03G13310, OPUNC03G13320, OPUNC03G13340, OPUNC03G13350, OPUNC03G13360, OPUNC03G13370, OPUNC03G13380, OPUNC03G13410, OPUNC03G13460, OPUNC03G13480, OPUNC03G13500, OPUNC03G13520, OPUNC03G13530, OPUNC03G13590, OPUNC03G13660, OPUNC03G13670, OPUNC03G13690, OPUNC03G13720, OPUNC03G13730, OPUNC03G13780, OPUNC03G13800, OPUNC03G13810, OPUNC03G13830, OPUNC03G13840,
OPUNC03G13860, OPUNC03G13880, OPUNC03G13890, OPUNC03G13900, OPUNC03G13910, OPUNC03G13940, OPUNC03G13970, OPUNC03G13990, OPUNC03G14000, OPUNC03G14050, OPUNC03G14080, OPUNC03G14090, OPUNC03G14110, OPUNC03G14120, OPUNC03G14130, OPUNC03G14180, OPUNC03G14190, OPUNC03G14200, OPUNC03G14210, OPUNC03G14230, OPUNC03G14260, OPUNC03G14270, OPUNC03G14310, OPUNC03G14320, OPUNC03G14330,
OPUNC03G14380, OPUNC03G14390, OPUNC03G14400, OPUNC03G14430, OPUNC03G14440, OPUNC03G14460, OPUNC03G14500, OPUNC03G14530, OPUNC03G14560, OPUNC03G14580, OPUNC03G14630, OPUNC03G14660, OPUNC03G14720, OPUNC03G14780, OPUNC03G14810, OPUNC03G14850, OPUNC03G14890, OPUNC03G14900, OPUNC03G14920, OPUNC03G14960, OPUNC03G14980, OPUNC03G15000, OPUNC03G15040, OPUNC03G15050, OPUNC03G15090,
OPUNC03G15120, OPUNC03G15180, OPUNC03G15190, OPUNC03G15200, OPUNC03G15240, OPUNC03G15260, OPUNC03G15280, OPUNC03G15300, OPUNC03G15320, OPUNC03G15410, OPUNC03G15420, OPUNC03G15440, OPUNC03G15490, OPUNC03G15540, OPUNC03G15600, OPUNC03G15660, OPUNC03G15700, OPUNC03G15720, OPUNC03G15750, OPUNC03G15780, OPUNC03G15810, OPUNC03G15830, OPUNC03G15860, OPUNC03G15870, OPUNC03G15880,
OPUNC03G15890, OPUNC03G15910, OPUNC03G15950, OPUNC03G15960, OPUNC03G15970, OPUNC03G15990, OPUNC03G16000, OPUNC03G16030, OPUNC03G16050, OPUNC03G16060, OPUNC03G16100, OPUNC03G16140, OPUNC03G16210, OPUNC03G16220, OPUNC03G16260, OPUNC03G16270, OPUNC03G16290, OPUNC03G16300, OPUNC03G16310, OPUNC03G16320, OPUNC03G16340, OPUNC03G16350, OPUNC03G16360, OPUNC03G16380, OPUNC03G16390,
OPUNC03G16400, OPUNC03G16420, OPUNC03G16430, OPUNC03G16440, OPUNC03G16450, OPUNC03G16460, OPUNC03G16470, OPUNC03G16480, OPUNC03G16500, OPUNC03G16510, OPUNC03G16520, OPUNC03G16560, OPUNC03G16580, OPUNC03G16640, OPUNC03G16660, OPUNC03G16670, OPUNC03G16680, OPUNC03G16690, OPUNC03G16700, OPUNC03G16720, OPUNC03G16740, OPUNC03G16760, OPUNC03G16780, OPUNC03G16790, OPUNC03G16800,
OPUNC03G16820, OPUNC03G16860, OPUNC03G16870, OPUNC03G16900, OPUNC03G16920, OPUNC03G16950, OPUNC03G16960, OPUNC03G17010, OPUNC03G17020, OPUNC03G17030, OPUNC03G17070, OPUNC03G17080, OPUNC03G17090, OPUNC03G17100, OPUNC03G17110, OPUNC03G17150, OPUNC03G17160, OPUNC03G17170, OPUNC03G17180, OPUNC03G17220, OPUNC03G17240, OPUNC03G17270, OPUNC03G17290, OPUNC03G17310, OPUNC03G17330,
OPUNC03G17400, OPUNC03G17440, OPUNC03G17450, OPUNC03G17460, OPUNC03G17470, OPUNC03G17480, OPUNC03G17540, OPUNC03G17570, OPUNC03G17610, OPUNC03G17630, OPUNC03G17640, OPUNC03G17660, OPUNC03G17670, OPUNC03G17700, OPUNC03G17710, OPUNC03G17780, OPUNC03G17790, OPUNC03G17840, OPUNC03G17860, OPUNC03G17870, OPUNC03G17900, OPUNC03G17940, OPUNC03G17970, OPUNC03G18000, OPUNC03G18010,
OPUNC03G18030, OPUNC03G18040, OPUNC03G18050, OPUNC03G18090, OPUNC03G18110, OPUNC03G18120, OPUNC03G18150, OPUNC03G18200, OPUNC03G18210, OPUNC03G18240, OPUNC03G18270, OPUNC03G18280, OPUNC03G18290, OPUNC03G18300, OPUNC03G18310, OPUNC03G18350, OPUNC03G18380, OPUNC03G18390, OPUNC03G18400, OPUNC03G18410, OPUNC03G18430, OPUNC03G18450, OPUNC03G18470, OPUNC03G18490, OPUNC03G18520,
OPUNC03G18580, OPUNC03G18590, OPUNC03G18610, OPUNC03G18640, OPUNC03G18670, OPUNC03G18680, OPUNC03G18690, OPUNC03G18710, OPUNC03G18720, OPUNC03G18750, OPUNC03G18760, OPUNC03G18790, OPUNC03G18800, OPUNC03G18820, OPUNC03G18830, OPUNC03G18840, OPUNC03G18850, OPUNC03G18890, OPUNC03G18900, OPUNC03G18940, OPUNC03G18960, OPUNC03G18970, OPUNC03G19030, OPUNC03G19080, OPUNC03G19090,
OPUNC03G19100, OPUNC03G19110, OPUNC03G19120, OPUNC03G19130, OPUNC03G19160, OPUNC03G19200, OPUNC03G19210, OPUNC03G19240, OPUNC03G19250, OPUNC03G19270, OPUNC03G19290, OPUNC03G19300, OPUNC03G19330, OPUNC03G19350, OPUNC03G19360, OPUNC03G19370, OPUNC03G19400, OPUNC03G19420, OPUNC03G19430, OPUNC03G19450, OPUNC03G19520, OPUNC03G19600, OPUNC03G19740, OPUNC03G19820, OPUNC03G19830,
OPUNC03G19840, OPUNC03G19860, OPUNC03G19870, OPUNC03G19880, OPUNC03G19940, OPUNC03G19950, OPUNC03G19960, OPUNC03G19980, OPUNC03G20030, OPUNC03G20040, OPUNC03G20050, OPUNC03G20080, OPUNC03G20110, OPUNC03G20130, OPUNC03G20150, OPUNC03G20190, OPUNC03G20240, OPUNC03G20270, OPUNC03G20280, OPUNC03G20310, OPUNC03G20330, OPUNC03G20360, OPUNC03G20410, OPUNC03G20420, OPUNC03G20430,
OPUNC03G20440, OPUNC03G20450, OPUNC03G20480, OPUNC03G20490, OPUNC03G20500, OPUNC03G20510, OPUNC03G20520, OPUNC03G20530, OPUNC03G20550, OPUNC03G20590, OPUNC03G20640, OPUNC03G20660, OPUNC03G20670, OPUNC03G20680, OPUNC03G20730, OPUNC03G20920, OPUNC03G20940, OPUNC03G20970, OPUNC03G21000, OPUNC03G21050, OPUNC03G21080, OPUNC03G21090, OPUNC03G21110, OPUNC03G21240, OPUNC03G21260,
OPUNC03G21270, OPUNC03G21290, OPUNC03G21360, OPUNC03G21420, OPUNC03G21460, OPUNC03G21490, OPUNC03G21500, OPUNC03G21570, OPUNC03G21600, OPUNC03G21630, OPUNC03G21650, OPUNC03G21660, OPUNC03G21670, OPUNC03G21720, OPUNC03G21730, OPUNC03G21760, OPUNC03G21770, OPUNC03G21800, OPUNC03G21920, OPUNC03G21930, OPUNC03G22010, OPUNC03G22050, OPUNC03G22240, OPUNC03G22260, OPUNC03G22330,
OPUNC03G22380, OPUNC03G22390, OPUNC03G22400, OPUNC03G22450, OPUNC03G22460, OPUNC03G22590, OPUNC03G22610, OPUNC03G22620, OPUNC03G22630, OPUNC03G22660, OPUNC03G22670, OPUNC03G22680, OPUNC03G22700, OPUNC03G22710, OPUNC03G22740, OPUNC03G22750, OPUNC03G22760, OPUNC03G22770, OPUNC03G22780, OPUNC03G22880, OPUNC03G22890, OPUNC03G22930, OPUNC03G22980, OPUNC03G23030, OPUNC03G23040,
OPUNC03G23080, OPUNC03G23090, OPUNC03G23110, OPUNC03G23120, OPUNC03G23140, OPUNC03G23150, OPUNC03G23190, OPUNC03G23220, OPUNC03G23230, OPUNC03G23260, OPUNC03G23270, OPUNC03G23280, OPUNC03G23290, OPUNC03G23300, OPUNC03G23340, OPUNC03G23350, OPUNC03G23360, OPUNC03G23430, OPUNC03G23460, OPUNC03G23470, OPUNC03G23500, OPUNC03G23540, OPUNC03G23570, OPUNC03G23580, OPUNC03G23600,
OPUNC03G23610, OPUNC03G23630, OPUNC03G23640, OPUNC03G23690, OPUNC03G23700, OPUNC03G23710, OPUNC03G23750, OPUNC03G23810, OPUNC03G23850, OPUNC03G23880, OPUNC03G23930, OPUNC03G23980, OPUNC03G24000, OPUNC03G24110, OPUNC03G24120, OPUNC03G24140, OPUNC03G24150, OPUNC03G24160, OPUNC03G24190, OPUNC03G24200, OPUNC03G24280, OPUNC03G24300, OPUNC03G24380, OPUNC03G24400, OPUNC03G24430,
OPUNC03G24450, OPUNC03G24470, OPUNC03G24520, OPUNC03G24540, OPUNC03G24550, OPUNC03G24560, OPUNC03G24600, OPUNC03G24610, OPUNC03G24630, OPUNC03G24670, OPUNC03G24680, OPUNC03G24700, OPUNC03G24710, OPUNC03G24760, OPUNC03G24770, OPUNC03G24800, OPUNC03G24810, OPUNC03G24830, OPUNC03G24840, OPUNC03G24850, OPUNC03G24860, OPUNC03G24900, OPUNC03G24930, OPUNC03G24940, OPUNC03G24970,
OPUNC03G24980, OPUNC03G25030, OPUNC03G25080, OPUNC03G25090, OPUNC03G25130, OPUNC03G25140, OPUNC03G25160, OPUNC03G25170, OPUNC03G25180, OPUNC03G25200, OPUNC03G25240, OPUNC03G25250, OPUNC03G25270, OPUNC03G25280, OPUNC03G25310, OPUNC03G25320, OPUNC03G25340, OPUNC03G25390, OPUNC03G25400, OPUNC03G25420, OPUNC03G25450, OPUNC03G25460, OPUNC03G25480, OPUNC03G25500, OPUNC03G25520,
OPUNC03G25530, OPUNC03G25670, OPUNC03G25690, OPUNC03G25700, OPUNC03G25760, OPUNC03G25770, OPUNC03G25820, OPUNC03G25850, OPUNC03G25860, OPUNC03G25880, OPUNC03G25930, OPUNC03G25940, OPUNC03G25950, OPUNC03G25960, OPUNC03G25970, OPUNC03G26000, OPUNC03G26010, OPUNC03G26040, OPUNC03G26090, OPUNC03G26100, OPUNC03G26110, OPUNC03G26140, OPUNC03G26160, OPUNC03G26180, OPUNC03G26200,
OPUNC03G26240, OPUNC03G26300, OPUNC03G26310, OPUNC03G26320, OPUNC03G26330, OPUNC03G26340, OPUNC03G26350, OPUNC03G26360, OPUNC03G26390, OPUNC03G26400, OPUNC03G26420, OPUNC03G26470, OPUNC03G26480, OPUNC03G26490, OPUNC03G26510, OPUNC03G26520, OPUNC03G26530, OPUNC03G26540, OPUNC03G26560, OPUNC03G26600, OPUNC03G26610, OPUNC03G26630, OPUNC03G26640, OPUNC03G26700, OPUNC03G26710,
OPUNC03G26740, OPUNC03G26770, OPUNC03G26790, OPUNC03G26810, OPUNC03G26820, OPUNC03G26860, OPUNC03G26960, OPUNC03G26990, OPUNC03G27050, OPUNC03G27060, OPUNC03G27070, OPUNC03G27080, OPUNC03G27090, OPUNC03G27100, OPUNC03G27110, OPUNC03G27170, OPUNC03G27180, OPUNC03G27190, OPUNC03G27230, OPUNC03G27240, OPUNC03G27250, OPUNC03G27280, OPUNC03G27290, OPUNC03G27350, OPUNC03G27380,
OPUNC03G27400, OPUNC03G27420, OPUNC03G27470, OPUNC03G27480, OPUNC03G27490, OPUNC03G27510, OPUNC03G27520, OPUNC03G27530, OPUNC03G27540, OPUNC03G27560, OPUNC03G27570, OPUNC03G27620, OPUNC03G27630, OPUNC03G27640, OPUNC03G27680, OPUNC03G27690, OPUNC03G27700, OPUNC03G27710, OPUNC03G27720, OPUNC03G27730, OPUNC03G27800, OPUNC03G27810, OPUNC03G27820, OPUNC03G27840, OPUNC03G27860,
OPUNC03G27870, OPUNC03G27890, OPUNC03G27920, OPUNC03G27930, OPUNC03G27950, OPUNC03G27980, OPUNC03G28050, OPUNC03G28090, OPUNC03G28130, OPUNC03G28170, OPUNC03G28190, OPUNC03G28200, OPUNC03G28250, OPUNC03G28280, OPUNC03G28290, OPUNC03G28300, OPUNC03G28310, OPUNC03G28340, OPUNC03G28350, OPUNC03G28360, OPUNC03G28370, OPUNC03G28420, OPUNC03G28440, OPUNC03G28450, OPUNC03G28460,
OPUNC03G28500, OPUNC03G28510, OPUNC03G28530, OPUNC03G28540, OPUNC03G28560, OPUNC03G28590, OPUNC03G28600, OPUNC03G28630, OPUNC03G28650, OPUNC03G28660, OPUNC03G28700, OPUNC03G28710, OPUNC03G28750, OPUNC03G28760, OPUNC03G28770, OPUNC03G28790, OPUNC03G28830, OPUNC03G28840, OPUNC03G28860, OPUNC03G28920, OPUNC03G28970, OPUNC03G28980, OPUNC03G28990, OPUNC03G29000, OPUNC03G29010,
OPUNC03G29040, OPUNC03G29050, OPUNC03G29080, OPUNC03G29110, OPUNC03G29120, OPUNC03G29150, OPUNC03G29160, OPUNC03G29170, OPUNC03G29180, OPUNC03G29210, OPUNC03G29270, OPUNC03G29280, OPUNC03G29290, OPUNC03G29300, OPUNC03G29340, OPUNC03G29380, OPUNC03G29390, OPUNC03G29400, OPUNC03G29410, OPUNC03G29420, OPUNC03G29430, OPUNC03G29440, OPUNC03G29450, OPUNC03G29460, OPUNC03G29480,
OPUNC03G29490, OPUNC03G29530, OPUNC03G29570, OPUNC03G29620, OPUNC03G29650, OPUNC03G29670, OPUNC03G29710, OPUNC03G29760, OPUNC03G29800, OPUNC03G29820, OPUNC03G29830, OPUNC03G29890, OPUNC03G29900, OPUNC03G29920, OPUNC03G29940, OPUNC03G29980, OPUNC03G30000, OPUNC03G30010, OPUNC03G30030, OPUNC03G30050, OPUNC03G30070, OPUNC03G30100, OPUNC03G30110, OPUNC03G30140, OPUNC03G30150,
OPUNC03G30170, OPUNC03G30180, OPUNC03G30200, OPUNC03G30240, OPUNC03G30270, OPUNC03G30280, OPUNC03G30330, OPUNC03G30390, OPUNC03G30400, OPUNC03G30410, OPUNC03G30420, OPUNC03G30430, OPUNC03G30450, OPUNC03G30460, OPUNC03G30480, OPUNC03G30490, OPUNC03G30510, OPUNC03G30520, OPUNC03G30540, OPUNC03G30550, OPUNC03G30570, OPUNC03G30580, OPUNC03G30590, OPUNC03G30610, OPUNC03G30620,
OPUNC03G30630, OPUNC03G30640, OPUNC03G30660, OPUNC03G30670, OPUNC03G30710, OPUNC03G30750, OPUNC03G30760, OPUNC03G30770, OPUNC03G30780, OPUNC03G30790, OPUNC03G30820, OPUNC03G30850, OPUNC03G30860, OPUNC03G30880, OPUNC03G30900, OPUNC03G30910, OPUNC03G30930, OPUNC03G30940, OPUNC03G30950, OPUNC03G30960, OPUNC03G30970, OPUNC03G30980, OPUNC03G31000, OPUNC03G31020, OPUNC03G31030,
OPUNC03G31070, OPUNC03G31080, OPUNC03G31100, OPUNC03G31110, OPUNC03G31120, OPUNC03G31130, OPUNC03G31170, OPUNC03G31180, OPUNC03G31200, OPUNC03G31220, OPUNC03G31250, OPUNC03G31260, OPUNC03G31270, OPUNC03G31280, OPUNC03G31290, OPUNC03G31310, OPUNC03G31340, OPUNC03G31370, OPUNC03G31380, OPUNC03G31390, OPUNC03G31400, OPUNC03G31410, OPUNC03G31420, OPUNC03G31440, OPUNC03G31460,
OPUNC03G31510, OPUNC03G31580, OPUNC03G31590, OPUNC03G31600, OPUNC03G31610, OPUNC03G31630, OPUNC03G31660, OPUNC03G31670, OPUNC03G31700, OPUNC03G31730, OPUNC03G31770, OPUNC03G31790, OPUNC03G31830, OPUNC03G31840, OPUNC03G31880, OPUNC03G31900, OPUNC03G31910, OPUNC03G31930, OPUNC03G31940, OPUNC03G31990, OPUNC03G32000, OPUNC03G32010, OPUNC03G32040, OPUNC03G32050, OPUNC03G32060,
OPUNC03G32070, OPUNC03G32150, OPUNC03G32160, OPUNC03G32170, OPUNC03G32210, OPUNC03G32230, OPUNC03G32250, OPUNC03G32290, OPUNC03G32300, OPUNC03G32310, OPUNC03G32330, OPUNC03G32350, OPUNC03G32390, OPUNC03G32400, OPUNC03G32430, OPUNC03G32440, OPUNC03G32460, OPUNC03G32490, OPUNC03G32520, OPUNC03G32550, OPUNC03G32570, OPUNC03G32580, OPUNC03G32600, OPUNC03G32610, OPUNC03G32630,
OPUNC03G32650, OPUNC03G32680, OPUNC03G32710, OPUNC03G32730, OPUNC03G32740, OPUNC03G32750, OPUNC03G32760, OPUNC03G32780, OPUNC03G32800, OPUNC03G32810, OPUNC03G32820, OPUNC03G32860, OPUNC03G32870, OPUNC03G32880, OPUNC03G32890, OPUNC03G32900, OPUNC03G32960, OPUNC03G32970, OPUNC03G32990, OPUNC03G33010, OPUNC03G33040, OPUNC03G33050, OPUNC03G33060, OPUNC03G33080, OPUNC03G33100,
OPUNC03G33140, OPUNC03G33160, OPUNC03G33170, OPUNC03G33180, OPUNC03G33200, OPUNC03G33230, OPUNC03G33260, OPUNC03G33270, OPUNC03G33280, OPUNC03G33300, OPUNC03G33320, OPUNC03G33360, OPUNC03G33430, OPUNC03G33440, OPUNC03G33450, OPUNC03G33460, OPUNC03G33480, OPUNC03G33490, OPUNC03G33510, OPUNC03G33520, OPUNC03G33550, OPUNC03G33560, OPUNC03G33570, OPUNC03G33580, OPUNC03G33590,
OPUNC03G33600, OPUNC03G33610, OPUNC03G33640, OPUNC03G33700, OPUNC03G33710, OPUNC03G33720, OPUNC03G33750, OPUNC03G33760, OPUNC03G33770, OPUNC03G33790, OPUNC03G33810, OPUNC03G33820, OPUNC03G33840, OPUNC03G33850, OPUNC03G33860, OPUNC03G33900, OPUNC03G33910, OPUNC03G33920, OPUNC03G33930, OPUNC03G33940, OPUNC03G34010, OPUNC03G34020, OPUNC03G34050, OPUNC03G34090, OPUNC03G34100,
OPUNC03G34150, OPUNC03G34160, OPUNC03G34170, OPUNC03G34200, OPUNC03G34210, OPUNC03G34230, OPUNC03G34250, OPUNC03G34260, OPUNC03G34270, OPUNC03G34280, OPUNC03G34320, OPUNC03G34330, OPUNC03G34360, OPUNC03G34370, OPUNC03G34380, OPUNC03G34400, OPUNC03G34420, OPUNC03G34440, OPUNC03G34450, OPUNC03G34460, OPUNC03G34470, OPUNC03G34530, OPUNC03G34570, OPUNC03G34580, OPUNC03G34590,
OPUNC03G34630, OPUNC03G34650, OPUNC03G34660, OPUNC03G34670, OPUNC03G34680, OPUNC03G34700, OPUNC03G34710, OPUNC03G34720, OPUNC03G34740, OPUNC03G34750, OPUNC03G34760, OPUNC03G34780, OPUNC03G34790, OPUNC03G34810, OPUNC03G34820, OPUNC03G34830, OPUNC03G34850, OPUNC03G34870, OPUNC03G34910, OPUNC03G34930, OPUNC03G34940, OPUNC03G34950, OPUNC03G34960, OPUNC03G34990, OPUNC03G35000,
OPUNC03G35010, OPUNC03G35030, OPUNC03G35050, OPUNC03G35090, OPUNC03G35100, OPUNC03G35160, OPUNC03G35180, OPUNC03G35200, OPUNC03G35240, OPUNC03G35340, OPUNC03G35350, OPUNC03G35360, OPUNC03G35370, OPUNC03G35380, OPUNC03G35400, OPUNC03G35460, OPUNC03G35470, OPUNC03G35480, OPUNC03G35500, OPUNC03G35510, OPUNC03G35520, OPUNC03G35530, OPUNC03G35540, OPUNC03G35590, OPUNC03G35610,
OPUNC03G35620, OPUNC03G35630, OPUNC03G35650, OPUNC03G35660, OPUNC03G35670, OPUNC03G35680, OPUNC03G35710, OPUNC03G35730, OPUNC03G35740, OPUNC03G35750, OPUNC03G35760, OPUNC03G35790, OPUNC03G35800, OPUNC03G35830, OPUNC03G35880, OPUNC03G35910, OPUNC03G35920, OPUNC03G35940, OPUNC03G35960, OPUNC03G35970, OPUNC03G35980, OPUNC03G36010, OPUNC03G36020, OPUNC03G36090, OPUNC03G36100,
OPUNC03G36110, OPUNC03G36150, OPUNC03G36170, OPUNC03G36190, OPUNC03G36210, OPUNC03G36220, OPUNC03G36250, OPUNC03G36270, OPUNC03G36290, OPUNC03G36300, OPUNC03G36310, OPUNC03G36330, OPUNC03G36350, OPUNC03G36380, OPUNC03G36400, OPUNC03G36420, OPUNC03G36430, OPUNC03G36440, OPUNC03G36460, OPUNC03G36490, OPUNC03G36510, OPUNC03G36550, OPUNC03G36590, OPUNC03G36600, OPUNC03G36620,
OPUNC03G36630, OPUNC03G36680, OPUNC03G36700, OPUNC03G36710, OPUNC03G36730, OPUNC03G36740, OPUNC03G36770, OPUNC03G36780, OPUNC03G36790, OPUNC03G36810, OPUNC03G36820, OPUNC03G36830, OPUNC03G36860, OPUNC03G36870, OPUNC03G36890, OPUNC03G36900, OPUNC03G36930, OPUNC03G36960, OPUNC03G36990, OPUNC03G37050, OPUNC03G37060, OPUNC03G37080, OPUNC03G37130, OPUNC03G37150, OPUNC03G37160,
OPUNC03G37170, OPUNC03G37190, OPUNC03G37200, OPUNC03G37240, OPUNC03G37260, OPUNC03G37280, OPUNC03G37330, OPUNC03G37340, OPUNC03G37350, OPUNC03G37360, OPUNC03G37380, OPUNC03G37400, OPUNC03G37420, OPUNC03G37430, OPUNC03G37440, OPUNC03G37450, OPUNC03G37460, OPUNC03G37510, OPUNC03G37530, OPUNC03G37550, OPUNC03G37570, OPUNC03G37610, OPUNC03G37630, OPUNC03G37640, OPUNC03G37650,
OPUNC03G37660, OPUNC03G37680, OPUNC03G37700, OPUNC03G37710, OPUNC03G37760, OPUNC03G37770, OPUNC03G37790, OPUNC03G37810, OPUNC03G37820, OPUNC03G37830, OPUNC03G37840, OPUNC03G37850, OPUNC03G37860, OPUNC03G37880, OPUNC03G37910, OPUNC03G37920, OPUNC03G37970, OPUNC03G37980, OPUNC03G38000, OPUNC03G38030, OPUNC03G38050, OPUNC03G38080, OPUNC03G38110, OPUNC03G38150, OPUNC03G38170,
OPUNC03G38190, OPUNC03G38200, OPUNC03G38210, OPUNC03G38220, OPUNC03G38230, OPUNC03G38240, OPUNC03G38250, OPUNC03G38290, OPUNC03G38310, OPUNC03G38320, OPUNC03G38340, OPUNC03G38350, OPUNC03G38370, OPUNC03G38380, OPUNC03G38390, OPUNC03G38410, OPUNC03G38420, OPUNC03G38430, OPUNC03G38440, OPUNC03G38460, OPUNC03G38470, OPUNC03G38520, OPUNC03G38530, OPUNC03G38560, OPUNC03G38570,
OPUNC03G38600, OPUNC03G38640, OPUNC03G38670, OPUNC03G38710, OPUNC03G38730, OPUNC03G38750, OPUNC03G38760, OPUNC03G38770, OPUNC03G38780, OPUNC03G38800, OPUNC03G38810, OPUNC03G38820, OPUNC03G38830, OPUNC03G38850, OPUNC03G38900, OPUNC03G38920, OPUNC03G38950, OPUNC03G38960, OPUNC04G00030, OPUNC04G00070, OPUNC04G00140, OPUNC04G00190, OPUNC04G00200, OPUNC04G00220, OPUNC04G00270,
OPUNC04G00280, OPUNC04G00310, OPUNC04G00320, OPUNC04G00380, OPUNC04G00400, OPUNC04G00410, OPUNC04G00520, OPUNC04G00540, OPUNC04G00560, OPUNC04G00570, OPUNC04G00630, OPUNC04G00650, OPUNC04G00670, OPUNC04G00700, OPUNC04G00710, OPUNC04G00760, OPUNC04G00790, OPUNC04G00800, OPUNC04G00810, OPUNC04G00820, OPUNC04G00830, OPUNC04G00840, OPUNC04G00850, OPUNC04G00860, OPUNC04G00890,
OPUNC04G00900, OPUNC04G00930, OPUNC04G00940, OPUNC04G00950, OPUNC04G00970, OPUNC04G01020, OPUNC04G01030, OPUNC04G01040, OPUNC04G01080, OPUNC04G01270, OPUNC04G01280, OPUNC04G01390, OPUNC04G01410, OPUNC04G01460, OPUNC04G01470, OPUNC04G01480, OPUNC04G01560, OPUNC04G01570, OPUNC04G01580, OPUNC04G01620, OPUNC04G01680, OPUNC04G01710, OPUNC04G01890, OPUNC04G01900, OPUNC04G01920,
OPUNC04G01980, OPUNC04G01990, OPUNC04G02020, OPUNC04G02040, OPUNC04G02110, OPUNC04G02130, OPUNC04G02160, OPUNC04G02180, OPUNC04G02210, OPUNC04G02240, OPUNC04G02270, OPUNC04G02280, OPUNC04G02290, OPUNC04G02310, OPUNC04G02320, OPUNC04G02400, OPUNC04G02510, OPUNC04G02590, OPUNC04G02610, OPUNC04G02630, OPUNC04G02680, OPUNC04G02720, OPUNC04G02730, OPUNC04G02760, OPUNC04G02880,
OPUNC04G02900, OPUNC04G02990, OPUNC04G03000, OPUNC04G03010, OPUNC04G03020, OPUNC04G03030, OPUNC04G03040, OPUNC04G03060, OPUNC04G03070, OPUNC04G03090, OPUNC04G03100, OPUNC04G03120, OPUNC04G03280, OPUNC04G03310, OPUNC04G03350, OPUNC04G03370, OPUNC04G03380, OPUNC04G03430, OPUNC04G03510, OPUNC04G03620, OPUNC04G03630, OPUNC04G03640, OPUNC04G03650, OPUNC04G03710, OPUNC04G03740,
OPUNC04G03840, OPUNC04G03850, OPUNC04G03910, OPUNC04G03920, OPUNC04G03930, OPUNC04G03970, OPUNC04G04000, OPUNC04G04040, OPUNC04G04090, OPUNC04G04100, OPUNC04G04150, OPUNC04G04210, OPUNC04G04220, OPUNC04G04250, OPUNC04G04260, OPUNC04G04300, OPUNC04G04330, OPUNC04G04350, OPUNC04G04380, OPUNC04G04390, OPUNC04G04460, OPUNC04G04470, OPUNC04G04480, OPUNC04G04490, OPUNC04G04560,
OPUNC04G04590, OPUNC04G04640, OPUNC04G04650, OPUNC04G04680, OPUNC04G04710, OPUNC04G04720, OPUNC04G04750, OPUNC04G04810, OPUNC04G04830, OPUNC04G04840, OPUNC04G04850, OPUNC04G04860, OPUNC04G04910, OPUNC04G04980, OPUNC04G05020, OPUNC04G05030, OPUNC04G05040, OPUNC04G05090, OPUNC04G05120, OPUNC04G05130, OPUNC04G05140, OPUNC04G05150, OPUNC04G05160, OPUNC04G05180, OPUNC04G05210,
OPUNC04G05220, OPUNC04G05240, OPUNC04G05260, OPUNC04G05270, OPUNC04G05280, OPUNC04G05300, OPUNC04G05320, OPUNC04G05400, OPUNC04G05430, OPUNC04G05450, OPUNC04G05470, OPUNC04G05480, OPUNC04G05490, OPUNC04G05540, OPUNC04G05580, OPUNC04G05600, OPUNC04G05620, OPUNC04G05640, OPUNC04G05660, OPUNC04G05680, OPUNC04G05690, OPUNC04G05740, OPUNC04G05750, OPUNC04G05790, OPUNC04G05800,
OPUNC04G05810, OPUNC04G06020, OPUNC04G06060, OPUNC04G06090, OPUNC04G06100, OPUNC04G06110, OPUNC04G06120, OPUNC04G06130, OPUNC04G06140, OPUNC04G06160, OPUNC04G06260, OPUNC04G06290, OPUNC04G06310, OPUNC04G06340, OPUNC04G06360, OPUNC04G06390, OPUNC04G06400, OPUNC04G06420, OPUNC04G06440, OPUNC04G06450, OPUNC04G06490, OPUNC04G06510, OPUNC04G06530, OPUNC04G06550, OPUNC04G06580,
OPUNC04G06670, OPUNC04G06810, OPUNC04G06820, OPUNC04G06830, OPUNC04G06840, OPUNC04G06860, OPUNC04G06880, OPUNC04G06890, OPUNC04G06900, OPUNC04G06910, OPUNC04G06930, OPUNC04G06940, OPUNC04G06950, OPUNC04G06960, OPUNC04G06970, OPUNC04G07010, OPUNC04G07020, OPUNC04G07070, OPUNC04G07080, OPUNC04G07090, OPUNC04G07110, OPUNC04G07120, OPUNC04G07130, OPUNC04G07140, OPUNC04G07150,
OPUNC04G07160, OPUNC04G07180, OPUNC04G07300, OPUNC04G07310, OPUNC04G07380, OPUNC04G07390, OPUNC04G07510, OPUNC04G07630, OPUNC04G07650, OPUNC04G07660, OPUNC04G07690, OPUNC04G07700, OPUNC04G07710, OPUNC04G07720, OPUNC04G07780, OPUNC04G07800, OPUNC04G07810, OPUNC04G07870, OPUNC04G07880, OPUNC04G07900, OPUNC04G07940, OPUNC04G07970, OPUNC04G07980, OPUNC04G08020, OPUNC04G08100,
OPUNC04G08120, OPUNC04G08130, OPUNC04G08150, OPUNC04G08160, OPUNC04G08170, OPUNC04G08180, OPUNC04G08200, OPUNC04G08210, OPUNC04G08230, OPUNC04G08240, OPUNC04G08340, OPUNC04G08350, OPUNC04G08360, OPUNC04G08400, OPUNC04G08440, OPUNC04G08450, OPUNC04G08480, OPUNC04G08490, OPUNC04G08520, OPUNC04G08540, OPUNC04G08550, OPUNC04G08580, OPUNC04G08610, OPUNC04G08620, OPUNC04G08630,
OPUNC04G08690, OPUNC04G08720, OPUNC04G08740, OPUNC04G08750, OPUNC04G08760, OPUNC04G08780, OPUNC04G08820, OPUNC04G08830, OPUNC04G08840, OPUNC04G08860, OPUNC04G08910, OPUNC04G08930, OPUNC04G08940, OPUNC04G08960, OPUNC04G08970, OPUNC04G08980, OPUNC04G08990, OPUNC04G09010, OPUNC04G09030, OPUNC04G09040, OPUNC04G09070, OPUNC04G09100, OPUNC04G09120, OPUNC04G09140, OPUNC04G09190,
OPUNC04G09260, OPUNC04G09310, OPUNC04G09350, OPUNC04G09470, OPUNC04G09500, OPUNC04G09510, OPUNC04G09520, OPUNC04G09540, OPUNC04G09560, OPUNC04G09570, OPUNC04G09580, OPUNC04G09610, OPUNC04G09630, OPUNC04G09670, OPUNC04G09680, OPUNC04G09690, OPUNC04G09950, OPUNC04G09960, OPUNC04G09980, OPUNC04G09990, OPUNC04G10030, OPUNC04G10070, OPUNC04G10090, OPUNC04G10110, OPUNC04G10120,
OPUNC04G10130, OPUNC04G10140, OPUNC04G10170, OPUNC04G10180, OPUNC04G10190, OPUNC04G10210, OPUNC04G10220, OPUNC04G10230, OPUNC04G10250, OPUNC04G10260, OPUNC04G10270, OPUNC04G10280, OPUNC04G10340, OPUNC04G10350, OPUNC04G10420, OPUNC04G10490, OPUNC04G10570, OPUNC04G10610, OPUNC04G10630, OPUNC04G10660, OPUNC04G10710, OPUNC04G10730, OPUNC04G10750, OPUNC04G10760, OPUNC04G10770

Regulon: OPUNC03G06400 targets
